# Pantothenate and CoA biosynthesis - Intestinibacter bartlettii
KEGG pathway ibr00770
Organism: Intestinibacter bartlettii (Prokaryotes > Bacteria > Clostridia > Intestinibacter)
Derived from the reference map by orthology, which does not show that the pathway is active here.
Only part of this genome's gene assignments is listed here.
Class: Metabolism > Metabolism of cofactors and vitamins

## Coenzyme A biosynthesis, pantothenate => CoA (module M00120, complete in this genome)
1) Pantothenate => D-4'-Phosphopantothenate. ATP + Pantothenate <=> ADP + D-4'-Phosphopantothenate (R03018, EC 2.7.1.33). Catalysed by type III pantothenate kinase: NQ514_00495.
2) D-4'-Phosphopantothenate => (R)-4'-Phosphopantothenoyl-L-cysteine. CTP + D-4'-Phosphopantothenate + L-Cysteine <=> CMP + Diphosphate + (R)-4'-Phosphopantothenoyl-L-cysteine (R04231, EC 6.3.2.5). Catalysed by phosphopantothenoylcysteine decarboxylase / phosphopantothenate---cysteine ligase: coaBC (NQ514_06045).
3) (R)-4'-Phosphopantothenoyl-L-cysteine => Pantetheine 4'-phosphate. (R)-4'-Phosphopantothenoyl-L-cysteine <=> Pantetheine 4'-phosphate + CO2 (R03269, EC 4.1.1.36). Catalysed by phosphopantothenoylcysteine decarboxylase / phosphopantothenate---cysteine ligase: coaBC.
4) Pantetheine 4'-phosphate <=> Dephospho-CoA. ATP + Pantetheine 4'-phosphate <=> Diphosphate + Dephospho-CoA (R03035, EC 2.7.7.3). Catalysed by pantetheine-phosphate adenylyltransferase: coaD (NQ514_06150).
5) Dephospho-CoA => CoA. ATP + Dephospho-CoA <=> ADP + CoA (R00130, EC 2.7.1.24). Catalysed by dephospho-CoA kinase: coaE (NQ514_05700).

## Further reactions
* (R)-Pantoate + beta-Alanine => Pantothenate. ATP + (R)-Pantoate + beta-Alanine <=> AMP + Diphosphate + Pantothenate (R02473, EC 6.3.2.1). Catalysed by pantoate--beta-alanine ligase: panC (NQ514_10185).
* 3-Aminopropanal => beta-Alanine. 3-Aminopropanal + NAD+ + H2O <=> beta-Alanine + NADH + H+ (R00904, EC 1.2.1.3). Catalysed by aldehyde dehydrogenase (NAD+): NQ514_10230.
* CoA + Apo-[acyl-carrier protein] => Acyl-carrier protein + Adenosine 3',5'-bisphosphate. CoA + Apo-[acyl-carrier protein] <=> Adenosine 3',5'-bisphosphate + Acyl-carrier protein (R01625, EC 2.7.8.7). Catalysed by holo-[acyl-carrier protein] synthase: acpS (NQ514_00050).
* Pyruvate => (S)-2-Acetolactate. (S)-2-Acetolactate + CO2 <=> 2 Pyruvate (R00226, EC 2.2.1.6). Catalysed by acetolactate synthase I/II/III large subunit: ilvB (NQ514_09110).
* (S)-2-Acetolactate => (R)-2,3-Dihydroxy-3-methylbutanoate. (R)-2,3-Dihydroxy-3-methylbutanoate + NADP+ <=> (S)-2-Acetolactate + NADPH + H+ (R04439, EC 1.1.1.86). Catalysed by ketol-acid reductoisomerase: ilvC (NQ514_09115).
* (R)-2,3-Dihydroxy-3-methylbutanoate => 3-Methyl-2-oxobutanoic acid. (R)-2,3-Dihydroxy-3-methylbutanoate <=> 3-Methyl-2-oxobutanoic acid + H2O (R04441, EC 4.2.1.9). Catalysed by dihydroxy-acid dehydratase: ilvD (NQ514_03735).
* 5,6-Dihydrouracil <=> Uracil. 5,6-Dihydrouracil + NAD+ <=> Uracil + NADH + H+ (R00977, EC 1.3.1.1). Catalysed by dihydropyrimidine dehydrogenase (NAD+) subunit PreT: NQ514_08780.
* Pantetheine => Pantetheine 4'-phosphate. ATP + Pantetheine <=> ADP + Pantetheine 4'-phosphate (R02971, EC 2.7.1.33). Catalysed by type III pantothenate kinase: NQ514_00495.
* N-((R)-Pantothenoyl)-L-cysteine => (R)-4'-Phosphopantothenoyl-L-cysteine. ATP + N-((R)-Pantothenoyl)-L-cysteine <=> ADP + (R)-4'-Phosphopantothenoyl-L-cysteine (R04391, EC 2.7.1.33). Catalysed by type III pantothenate kinase: NQ514_00495.

## Modules complete in this genome
* Coenzyme A biosynthesis, pantothenate => CoA (M00120)
